Organism: Chara braunii
Source: MapMan bin assignment (PLAZA 5.0)

Genes assigned to this bin (1):
- CBR_g22270

MapMan bin: Secondary metabolism > terpenoids > methylerythritol phosphate (MEP) pathway > 4-diphosphocytidyl-2-C-methyl-D-erythritol kinase
Identifier: 9.1.2.5
Parent bin: Secondary metabolism > terpenoids > methylerythritol phosphate (MEP) pathway
